Glutamatergic synapse - Galeopterus variegatus (Sunda flying lemur)
KEGG pathway gvr04724
Organism: Galeopterus variegatus (Sunda flying lemur) (Eukaryotes > Animals > Mammals > Dermoptera)
Derived from the reference map by orthology, which does not show that the pathway is active here.
Class: Organismal Systems > Nervous system

Glutamate is the major excitatory neurotransmitter in the mammalian central nervous system(CNS). Glutamate is packaged into synaptic vesicles in the presynaptic terminal. Once released into the synaptic cleft, glutamate acts on postsynaptic ionotropic glutamate receptors (iGluRs) to mediate fast excitatory synaptic transmission. Glutamate can also act on metabotropic glutamate receptors (mGluRs) and exert a variety of modulatory effects through their coupling to G proteins and the subsequent recruitment of second messenger systems. Presynaptically localized Group II and Group III mGluRs are thought to represent the classical inhibitory autoreceptor mechanism that suppresses excess glutamate release. After its action on these receptors, glutamate can be removed from the synaptic cleft by EAATs located either on the presynaptic terminal, neighboring glial cells, or the postsynaptic neuron. In glia, glutamate is converted to glutamine, which is then transported back to the presynaptic terminal and converted back to glutamate.

## Interactions and regulation (reference wiring, genes placed by orthology)
* Key: -> activation, -| inhibition, => induced expression, =| repressed expression, --- binding, -+- dissociation, ..> indirect effect, -/- lost interaction, ... state change.
* GRM7 -> GNAI3 group (GNAI3, GNAI1, GNAI2, GNAO1, GNB1, GNB2, GNB3, GNB4, GNB5, GNG3, GNG8, GNG11, GNG13, GNGT1)
* GNAI3 group -> KCNJ3
* GNAI3 group -| ADCY1 group (ADCY1, ADCY2, ADCY3, ADCY4, ADCY5, ADCY6, ADCY7, ADCY8, ADCY9, 103583204 [ADCY7]); CACNA1A
* ADCY1 group -> 3',5'-Cyclic AMP
* 3',5'-Cyclic AMP -> PRKACA/PRKACB
* KCNJ3 -| CACNA1A
* LZTS3 --- SHANK3/SHANK1/SHANK2
* SHANK3/SHANK1/SHANK2 --- HOMER2/HOMER1/HOMER3
* HOMER2/HOMER1/HOMER3 --- HOMER2/HOMER1/HOMER3
* HOMER2/HOMER1/HOMER3 --- GRM5/103592255 [GRM1]
* GRM5/103592255 [GRM1] -> GRIN1 group (GRIN1, GRIN2A, GRIN2B, GRIN2C, GRIN2D, GRIN3A, GRIN3B); TRPC1; GNAQ; GNAS/103608866 [GNAS]
* GRM5/103592255 [GRM1] --- HOMER2/HOMER1/HOMER3
* GRM5/103592255 [GRM1] --- NCDN
* GRIN1 group --- DLG4
* GNAS/103608866 [GNAS] -> ADCY1 group
* ADCY1 group -> L-Glutamine
* L-Glutamine -> PRKACA/PRKACB
* GNAQ -> PLCB3 group (PLCB3, PLCB1, PLCB4, 103588545 [PLCB], 103591300 [PLCB])
* PLCB3 group -> D-myo-Inositol 1,4,5-trisphosphate; Diacylglycerol
* Diacylglycerol -> PRKCA group (PRKCA, PRKCB, PRKCG, 103583388 [PRKCG])
* PRKCA group -> PLA2G4A group (PLA2G4A, PLA2G4F, PLA2G4B, PLA2G4D, PLA2G4E); PLD2/103609225 [PLD1_2]; MAPK1/MAPK3
* D-myo-Inositol 1,4,5-trisphosphate -> ITPR1/103597698 [ITPR3]
* HOMER2/HOMER1/HOMER3 --- ITPR1/103597698 [ITPR3]
* PPP3CA group (PPP3CA, PPP3CC, PPP3CB, PPP3R2) -> GRM5/103592255 [GRM1]
* L-Glutamate -> GRM5; GRM3; GRM4/GRM8; GRM2/GRM3; GRIK3 group (GRIK3, GRIK4, GRIK5, 103598357 [GRIK1], 103604624 [GRIK2]); GRIA1 group (GRIA1, GRIA2, GRIA3, 103606234 [GRIA4]); GRIN1 group; GRM5/103592255 [GRM1]; GRM4/GRM6; GRM7/GRM8
* GRM2/GRM3 -> GNAI3 group; GRK2/GRK3
* GRM4/GRM8 -> GNAI3 group
* GRM2/GRM3 -> GNAI1 group (GNAI3, GNAI1, GNAI2, GNAO1)
* GNAI1 group -| ADCY1 group
* GRM7/GRM8 -> GNAI1 group
* GRM4/GRM6 -> GNAI1 group
* Calcium cation -> PRKCA group

## Genes
* 103583204: adenylate cyclase type 7-like [K08047; EC 4.6.1.1]
* 103583388: protein kinase C gamma type [K19663; EC 2.7.11.13]
* SLC38A2 (103584963): sodium-coupled neutral amino acid transporter 2 [K14207]
* SLC38A1 (103584964): sodium-coupled neutral amino acid transporter 1 [K14990]
* PRKACA (103585135): cAMP-dependent protein kinase catalytic subunit alpha isoform X1 [K04345; EC 2.7.11.11]
* GNAI3 (103585560): guanine nucleotide-binding protein G(k) subunit alpha [K04630]
* GRIK5 (103586112): glutamate receptor ionotropic, kainate 5 [K05205]
* PLCB3 (103586228): 1-phosphatidylinositol 4,5-bisphosphate phosphodiesterase beta-3 [K05858; EC 3.1.4.11]
* HOMER2 (103586339): homer protein homolog 2 [K15010]
* GNB3 (103586407): guanine nucleotide-binding protein G(I)/G(S)/G(T) subunit beta-3 isoform X1 [K07825]
* GNB4 (103586779): guanine nucleotide-binding protein subunit beta-4 [K04538]
* GRM2 (103586792): metabotropic glutamate receptor 2 [K04605]
* GNAQ (103587098): guanine nucleotide-binding protein G(q) subunit alpha [K04634]
* KCNJ3 (103587451): G protein-activated inward rectifier potassium channel 1 isoform X1 [K04997]
* GRIN2D (103587773): glutamate receptor ionotropic, NMDA 2D [K05212]
* GLS (103588076): LOW QUALITY PROTEIN: glutaminase kidney isoform, mitochondrial [K01425; EC 3.5.1.2]
* GNAI1 (103588331): guanine nucleotide-binding protein G(i) subunit alpha-1 [K04630]
* PLD2 (103588418): phospholipase D2 [K01115; EC 3.1.4.4]
* 103588545: 1-phosphatidylinositol 4,5-bisphosphate phosphodiesterase beta-2-like [K05858; EC 3.1.4.11]
* ADCY5 (103588664): adenylate cyclase type 5 [K08045; EC 4.6.1.1]
* GNG13 (103588774): guanine nucleotide-binding protein G(I)/G(S)/G(O) subunit gamma-13 [K04547]
* ADCY3 (103588815): adenylate cyclase type 3 [K08043; EC 4.6.1.1]
* LZTS3 (103588826): leucine zipper putative tumor suppressor 3 [K26472]
* ADCY6 (103588863): adenylate cyclase type 6 [K08046; EC 4.6.1.1]
* GRM8 (103589458): metabotropic glutamate receptor 8 isoform X1 [K04610]
* GNGT1 (103589588): guanine nucleotide-binding protein G(T) subunit gamma-T1 isoform X1 [K04548]
* PRKACB (103589593): cAMP-dependent protein kinase catalytic subunit beta isoform X1 [K04345; EC 2.7.11.11]
* GNG11 (103589599): guanine nucleotide-binding protein G(I)/G(S)/G(O) subunit gamma-11 [K04546]
* SLC1A2 (103589782): excitatory amino acid transporter 2 [K05613]
* GRK2 (103589973): beta-adrenergic receptor kinase 1 [K00910; EC 2.7.11.15]
* ADCY4 (103590144): adenylate cyclase type 4 isoform X1 [K08044; EC 4.6.1.1]
* GRIN2A (103590387): glutamate receptor ionotropic, NMDA 2A [K05209]
* GRM7 (103590454): metabotropic glutamate receptor 7 [K04609]
* SLC1A3 (103590780): excitatory amino acid transporter 1 [K05614]
* GNAO1 (103590972): guanine nucleotide-binding protein G(o) subunit alpha isoform X1 [K04534]
* GNG3 (103591088): guanine nucleotide-binding protein G(I)/G(S)/G(O) subunit gamma-3 [K04540]
* PPP3CA (103591114): serine/threonine-protein phosphatase 2B catalytic subunit alpha isoform [K04348; EC 3.1.3.16]
* 103591300: 1-phosphatidylinositol 4,5-bisphosphate phosphodiesterase beta-2 isoform X1 [K05858; EC 3.1.4.11]
* SHANK3 (103591322): LOW QUALITY PROTEIN: SH3 and multiple ankyrin repeat domains protein 3 [K15009]
* ADCY9 (103591384): adenylate cyclase type 9 [K08049; EC 4.6.1.1]
* DLG4 (103591442): disks large homolog 4 isoform X1 [K11828]
* HOMER1 (103591653): homer protein homolog 1 [K15010]
* ADCY8 (103591872): adenylate cyclase type 8 [K08048; EC 4.6.1.1]
* GRIA3 (103591966): glutamate receptor 3 isoform X1 [K05199]
* MAPK1 (103592192): mitogen-activated protein kinase 1 [K04371; EC 2.7.11.24]
* 103592255: metabotropic glutamate receptor 1 [K04603]
* GRIN2B (103592420): glutamate receptor ionotropic, NMDA 2B [K05210]
* PRKCB (103592574): protein kinase C beta type isoform X1 [K19662; EC 2.7.11.13]
* SLC17A7 (103592610): vesicular glutamate transporter 1 [K12302]
* GLS2 (103592672): LOW QUALITY PROTEIN: glutaminase liver isoform, mitochondrial [K01425; EC 3.5.1.2]
* 103592688: glutaminase liver isoform, mitochondrial-like [K01425; EC 3.5.1.2]
* PLA2G4A (103592768): cytosolic phospholipase A2 [K16342; EC 3.1.1.4]
* GNG8 (103592984): guanine nucleotide-binding protein G(I)/G(S)/G(O) subunit gamma-8 isoform X1 [K04544]
* SHANK1 (103593099): SH3 and multiple ankyrin repeat domains protein 1 [K15009]
* GRIN1 (103593496): glutamate receptor ionotropic, NMDA 1 isoform X1 [K05208]
* GNAI2 (103593713): guanine nucleotide-binding protein G(i) subunit alpha-2 isoform X1 [K04630]
* SLC38A3 (103593714): sodium-coupled neutral amino acid transporter 3 [K13576]
* ADCY7 (103594947): adenylate cyclase type 7 [K08047; EC 4.6.1.1]
* CACNA1C (103595029): voltage-dependent L-type calcium channel subunit alpha-1C [K04850]
* CACNA1A (103595819): voltage-dependent P/Q-type calcium channel subunit alpha-1A [K04344]
* SLC17A8 (103596084): vesicular glutamate transporter 3 [K12302]
* SLC1A7 (103596232): excitatory amino acid transporter 5 isoform X1 [K05618]
* PLCB1 (103596484): LOW QUALITY PROTEIN: 1-phosphatidylinositol 4,5-bisphosphate phosphodiesterase beta-1 [K05858; EC 3.1.4.11]
* HOMER3 (103596521): homer protein homolog 3 [K15010]
* GNB2 (103596930): guanine nucleotide-binding protein G(I)/G(S)/G(T) subunit beta-2 [K04537]
* SHANK2 (103596985): SH3 and multiple ankyrin repeat domains protein 2 [K15009]
* 103597698: inositol 1,4,5-trisphosphate receptor type 3 [K04960]
* ADCY2 (103597918): adenylate cyclase type 2 [K08042; EC 4.6.1.1]
* PPP3CC (103598106): serine/threonine-protein phosphatase 2B catalytic subunit gamma isoform isoform X1 [K04348; EC 3.1.3.16]
* PPP3CB (103598210): serine/threonine-protein phosphatase 2B catalytic subunit beta isoform isoform X1 [K04348; EC 3.1.3.16]
* 103598357: glutamate receptor, ionotropic kainate 1 [K05201]
* ITPR1 (103598637): inositol 1,4,5-trisphosphate receptor type 1 [K04958]
* TRPC1 (103598873): short transient receptor potential channel 1 isoform X1 [K04964]
* GRIK4 (103598954): glutamate receptor ionotropic, kainate 4 [K05204]
* GRM4 (103599416): metabotropic glutamate receptor 4 [K04607]
* ADCY1 (103599611): adenylate cyclase type 1 [K08041; EC 4.6.1.1]
* PRKCG (103599669): protein kinase C gamma type [K19663; EC 2.7.11.13]
* GRK3 (103599704): beta-adrenergic receptor kinase 2 [K00910; EC 2.7.11.15]
* GNB1 (103599715): guanine nucleotide-binding protein G(I)/G(S)/G(T) subunit beta-1 [K04536]
* PRKCA (103599847): protein kinase C alpha type [K02677; EC 2.7.11.13]
* MAPK3 (103600324): mitogen-activated protein kinase 3 [K04371; EC 2.7.11.24]
* GRM5 (103600566): metabotropic glutamate receptor 5 [K04604]
* NCDN (103600995): neurochondrin isoform X1 [K27819]
* GLUL (103601441): glutamine synthetase isoform X1 [K01915; EC 6.3.1.2]
* GNB5 (103601724): guanine nucleotide-binding protein subunit beta-5 [K04539]
* 103601826: LOW QUALITY PROTEIN: glutamine synthetase-like [K01915; EC 6.3.1.2]
* GRIA1 (103602798): glutamate receptor 1 isoform X1 [K05197]
* PLA2G4F (103602980): cytosolic phospholipase A2 zeta [K16342; EC 3.1.1.4]
* PLA2G4B (103603004): cytosolic phospholipase A2 beta [K16342; EC 3.1.1.4]
* 103603077: voltage-dependent calcium channel L type alpha-1D [K04851]
* PLA2G4D (103603245): cytosolic phospholipase A2 delta [K16342; EC 3.1.1.4]
* PLA2G4E (103603252): cytosolic phospholipase A2 epsilon [K16342; EC 3.1.1.4]
* GRIN3B (103603494): glutamate receptor ionotropic, NMDA 3B [K05214]
* GRIN2C (103603698): glutamate receptor ionotropic, NMDA 2C [K05211]
* GRM6 (103604172): metabotropic glutamate receptor 6 [K04608]
* PPP3R2 (103604521): calcineurin subunit B type 2 isoform X1 [K06268]
* GRIN3A (103604523): glutamate receptor ionotropic, NMDA 3A [K05213]
* 103604624: glutamate receptor, ionotropic kainate 2 [K05202]
* GRIK3 (103604666): glutamate receptor ionotropic, kainate 3 [K05203]
* GRM3 (103604717): metabotropic glutamate receptor 3 [K04606]
* SLC17A6 (103606169): vesicular glutamate transporter 2 [K12302]
* 103606234: glutamate receptor 4 [K05200]
* PLCB4 (103606378): 1-phosphatidylinositol 4,5-bisphosphate phosphodiesterase beta-4 [K05858; EC 3.1.4.11]
* GRIA2 (103606746): glutamate receptor 2 [K05198]
* SLC1A6 (103606814): excitatory amino acid transporter 4 isoform X1 [K05617]
* SLC1A1 (103608049): excitatory amino acid transporter 3 [K05612]
* GNAS (103608810): guanine nucleotide-binding protein G(s) subunit alpha isoforms XLas isoform X1 [K04632]
* 103608866: neuroendocrine secretory protein 55 [K04632]
* 103609225: phospholipase D1 [K01115; EC 3.1.4.4]

## Compounds on the reference map, across all species
L-Glutamate; L-Glutamine; Calcium cation; Diacylglycerol; Potassium cation; 3',5'-Cyclic AMP; D-myo-Inositol 1,4,5-trisphosphate; Sodium cation

## Related pathways
* Citrate cycle (TCA cycle); Calcium signaling pathway; Long-term potentiation; Synaptic vesicle cycle; Long-term depression
